# Redox homeostasis > singlet oxygen-induced signalling > EXECUTER-cleavage protease (FtsH2)

Organism: Spirodela polyrhiza
Source: MapMan bin assignment (MapMan store resource 545)

Genes assigned to this bin (2):
- spipo11g0035500
- spipo1g0081400

Identifier: 10.8.2
Parent bin: Redox homeostasis > singlet oxygen-induced signalling
